Organism: Flavisolibacter ginsenosidimutans. Proteins placed by automatic annotation (unreviewed entries).

Member: tRNA-guanosine(34) preQ1 transglycosylase (EC 2.4.2.29). Genes: tgt (FSB75_06560, A0A5B8UG51)
  7-aminomethyl-7-carbaguanine + guanosine(34) in tRNA = 7-aminomethyl-7-carbaguanosine(34) in tRNA + guanine [RHEA:24104]
Member: S-adenosylmethionine:tRNA ribosyltransferase-isomerase (EC 2.4.99.17). Genes: queA (FSB75_05475, A0A5B8UFE5)
  7-aminomethyl-7-carbaguanosine(34) in tRNA + S-adenosyl-L-methionine = epoxyqueuosine(34) in tRNA + adenine + L-methionine + 2 H(+) [RHEA:32155]
Member: epoxyqueuosine reductase (EC 1.17.99.6). Genes: queG (FSB75_07730, A0A5B8UQH4)
  epoxyqueuosine(34) in tRNA + AH2 = queuosine(34) in tRNA + A + H2O [RHEA:32159]

Pathway: tRNA-queuosine biosynthesis (trna modification) in Flavisolibacter ginsenosidimutans.
